Organism: Cucumis sativus L.
Source: MapMan bin assignment (PLAZA 5.0)

Genes assigned to this bin (1):
- CsaV3_1G028860

MapMan bin: Protein modification > lipidation > glycophosphatidylinositol (GPI) anchor addition > GPI pre-assembly > mannosyltransferase-III (PIG-B)
Identifier: 18.3.4.1.5
Parent bin: Protein modification > lipidation > glycophosphatidylinositol (GPI) anchor addition > GPI pre-assembly
